One subsystem of AGORA2 Eggerthella lenta AN51LG, a genome-scale metabolic model of Eggerthella lenta AN51LG, version 2.01: 7 reactions and 14 genes.

1. 3, 4-Dihydroxyphenylethyleneglycol:NAD+ Oxidoreductase, EC 1.1.1.1
   3,4-Dihydroxymandelaldehyde + H+ + NADH <=> 3,4-Dihydroxyphenylethyleneglycol + NAD+  (cytosol)
   Genes: Eggerthella_lenta_AN51LG.CDS.1474 or Eggerthella_lenta_AN51LG.CDS.1474_CDS

2. 3-Hydroxy-L-Tyrosine Carboxy-Lyase, EC 4.1.1.28
   L-dopa + H+ => CO2 + Dopamine  (cytosol)
   Genes: Eggerthella_lenta_AN51LG.CDS.3001 or Eggerthella_lenta_AN51LG.CDS.3001_CDS

3. 5 carboxy 2 oxohept 3 enedioate decarboxylation, EC 4.1.1.68
   5-Carboxy-2-oxohept-3-enedioate + H+ => 2-Hydroxyhepta-2-4-dienedioate + CO2  (cytosol)
   Genes: Eggerthella_lenta_AN51LG.CDS.2086_CDS or Eggerthella_lenta_AN51LG.CDS.2086

4. prephenate dehydrogenase, EC 1.3.1.12
   NAD+ + Prephenate => 3-(4-hydroxyphenyl)pyruvate + CO2 + NADH  (cytosol)
   Genes: Eggerthella_lenta_AN51LG.CDS.238_CDS or Eggerthella_lenta_AN51LG.CDS.238

5. Tyrosine Transaminase, EC 2.6.1.1, 2.6.1.5, 2.6.1.57, 2.6.1.9
   2-Oxoglutarate + L-tyrosine <=> 3-(4-hydroxyphenyl)pyruvate + L-glutamate  (cytosol)
   Genes: (Eggerthella_lenta_AN51LG.CDS.2575 or Eggerthella_lenta_AN51LG.CDS.2575_CDS or Eggerthella_lenta_AN51LG.CDS.3027 or Eggerthella_lenta_AN51LG.CDS.3027_CDS) or (Eggerthella_lenta_AN51LG.CDS.2575_CDS or Eggerthella_lenta_AN51LG.CDS.2575) or (unknown gene and (Eggerthella_lenta_AN51LG.CDS.2334_CDS or Eggerthella_lenta_AN51LG.CDS.2334))

6. PrephenateNADP+ oxidoreductase(decarboxylating), EC 1.3.1.13
   NADP+ + Prephenate => 3-(4-hydroxyphenyl)pyruvate + CO2 + NADPH  (cytosol)
   Genes: Eggerthella_lenta_AN51LG.CDS.238 or Eggerthella_lenta_AN51LG.CDS.238_CDS

7. L-Tyrosine Carboxy-Lyase, EC 4.1.1.25, 4.1.1.28
   H+ + L-tyrosine => CO2 + Tyramine  (cytosol)
   Genes: Eggerthella_lenta_AN51LG.CDS.3001_CDS or Eggerthella_lenta_AN51LG.CDS.3001

Genes: Eggerthella_lenta_AN51LG.CDS.1474, Eggerthella_lenta_AN51LG.CDS.1474_CDS, Eggerthella_lenta_AN51LG.CDS.3001, Eggerthella_lenta_AN51LG.CDS.3001_CDS, Eggerthella_lenta_AN51LG.CDS.2086_CDS, Eggerthella_lenta_AN51LG.CDS.2086, Eggerthella_lenta_AN51LG.CDS.238_CDS, Eggerthella_lenta_AN51LG.CDS.238, Eggerthella_lenta_AN51LG.CDS.2575, Eggerthella_lenta_AN51LG.CDS.2575_CDS, Eggerthella_lenta_AN51LG.CDS.3027, Eggerthella_lenta_AN51LG.CDS.3027_CDS, Eggerthella_lenta_AN51LG.CDS.2334_CDS, Eggerthella_lenta_AN51LG.CDS.2334

Subsystem: Tyrosine metabolism